Organism: Pseudomonas duriflava. Proteins placed by automatic annotation (unreviewed entries).

Sub-pathway: GDP-alpha-D-mannose from alpha-D-mannose 1-phosphate (GTP route)
Step 1 of 1: mannose-1-phosphate guanylyltransferase (EC 2.7.7.13); mannose-6-phosphate isomerase (EC 5.3.1.8). Genes: IQ22_00931 (A0A562QIA5), IQ22_00132 (A0A562QNT7)
  alpha-D-mannose 1-phosphate + GTP + H(+) = GDP-alpha-D-mannose + diphosphate [RHEA:15229]
  D-mannose 6-phosphate = D-fructose 6-phosphate [RHEA:12356]

Pathway: GDP-alpha-D-mannose biosynthesis (nucleotide-sugar biosynthesis) in Pseudomonas duriflava.
